# Inositol phosphate metabolism - Archaeon GW2011_AR10
KEGG pathway agw00562
Organism: Archaeon GW2011_AR10 (Prokaryotes > Archaea > unclassified Archaea)
Projected from a reference pathway through KEGG orthologs, so not all of it need apply to this organism.
Class: Metabolism > Carbohydrate metabolism

Reactions:
* 1D-myo-Inositol 3-phosphate => myo-Inositol. 1D-myo-Inositol 3-phosphate + H2O <=> myo-Inositol + Orthophosphate (R01187, EC 3.1.3.25). Catalysed by myo-inositol-1(or 4)-monophosphatase: QT03_C0001G0046.
* Inositol 1-phosphate => myo-Inositol. Inositol 1-phosphate + H2O <=> myo-Inositol + Orthophosphate (R01185, EC 3.1.3.25). Catalysed by myo-inositol-1(or 4)-monophosphatase: QT03_C0001G0046.
* Glycerone phosphate => D-Glyceraldehyde 3-phosphate. D-Glyceraldehyde 3-phosphate <=> Glycerone phosphate (R01015, EC 5.3.1.1). Catalysed by triosephosphate isomerase (TIM): QT03_C0001G1106.
* myo-Inositol 4-phosphate => myo-Inositol. myo-Inositol 4-phosphate + H2O <=> myo-Inositol + Orthophosphate (R01186, EC 3.1.3.25). Catalysed by myo-inositol-1(or 4)-monophosphatase: QT03_C0001G0046.
* D-Glucose 6-phosphate <=> 1D-myo-Inositol 3-phosphate (R07324, EC 5.5.1.4). Catalysed by myo-inositol-1-phosphate synthase: QT03_C0001G0064.
